Galactose metabolism in Parabacteroides distasonis ERR1022462
Subsystem of AGORA2 Parabacteroides distasonis ERR1022462, a genome-scale metabolic model of Parabacteroides distasonis ERR1022462, version 2.01. It holds 5 reactions and 12 genes.
Reactions are grouped by the subsystem they have in other AGORA2 strains.

1. b-galactosidase (LACZ), EC 3.2.1.23
   H2O + Lactose → D-Galactose + D-glucose  (cytoplasm)
   Genes: ERR1022462.contigs.RAST.CDS.937 or ERR1022462.contigs.RAST.CDS.3358 or ERR1022462.contigs.RAST.CDS.3359 or ERR1022462.contigs.RAST.CDS.2293 or ERR1022462.contigs.RAST.CDS.4331 or ERR1022462.contigs.RAST.CDS.3770 or ERR1022462.contigs.RAST.CDS.3501 or ERR1022462.contigs.RAST.CDS.3332 or ERR1022462.contigs.RAST.CDS.1798 or ERR1022462.contigs.RAST.CDS.2869

2. Galactokinase (GALK), EC 2.7.1.6
   ATP + D-Galactose → ADP + D-galactopyranose 1-phosphate + H+  (cytoplasm)
   Genes: ERR1022462.contigs.RAST.CDS.1086

3. UDPglucose-Hexose-1-Phosphate Uridylyltransferase (UGLT), EC 2.7.7.12
   D-galactopyranose 1-phosphate + UDPglucose ⇌ D-Glucose 1-phosphate + UDP-D-galactose(2-)  (cytoplasm)

4. UTP-Glucose-1-Phosphate Uridylyltransferase (GALU), EC 2.7.7.9
   D-Glucose 1-phosphate + H+ + UTP ⇌ Diphosphate + UDPglucose  (cytoplasm)

5. UDPglucose 4-Epimerase (UDPG4E), EC 5.1.3.2
   UDPglucose ⇌ UDP-D-galactose(2-)  (cytoplasm)
   Genes: ERR1022462.contigs.RAST.CDS.972